Protoporphyrin-IX biosynthesis in Bisbaumannia pacifica

Class: Porphyrin-containing compound metabolism. Proteins placed by automatic annotation (unreviewed entries).

Sub-pathway: 5-aminolevulinate from L-glutamyl-tRNA(Glu)
Step 1 of 2: glutamyl-tRNA reductase (EC 1.2.1.70). Genes: hemA (HPA02_26490, A0A510XA96)
  (S)-4-amino-5-oxopentanoate + tRNA(Glu) + NADP(+) = L-glutamyl-tRNA(Glu) + NADPH + H(+) [RHEA:12344]
Step 2 of 2: glutamate-1-semialdehyde 2,1-aminomutase (EC 5.4.3.8). Genes: hemL (HPA02_21880, A0A510XBI6)
  (S)-4-amino-5-oxopentanoate = 5-aminolevulinate [RHEA:14265]

Sub-pathway: coproporphyrinogen-III from 5-aminolevulinate
Step 1 of 4: porphobilinogen synthase (EC 4.2.1.24). Genes: hemB (HPA02_25340, A0A510XB58)
  2 5-aminolevulinate = porphobilinogen + 2 H2O + H(+) [RHEA:24064]
Step 2 of 4: hydroxymethylbilane synthase (EC 2.5.1.61). Genes: hemC (HPA02_07450, A0A510X4V8)
  4 porphobilinogen + H2O = hydroxymethylbilane + 4 NH4(+) [RHEA:13185]
Step 3 of 4: uroporphyrinogen-III synthase (EC 4.2.1.75). Genes: hemD (HPA02_07460, A0A510X4X2)
  hydroxymethylbilane = uroporphyrinogen III + H2O [RHEA:18965]
Step 4 of 4: uroporphyrinogen decarboxylase (EC 4.1.1.37). Genes: hemE (HPA02_28290, A0A510XAT6)
  uroporphyrinogen III + 4 H(+) = coproporphyrinogen III + 4 CO2 [RHEA:19865]

Sub-pathway: protoporphyrinogen-IX from coproporphyrinogen-III (AdoMet route)
Step 1 of 1: coproporphyrinogen dehydrogenase (EC 1.3.98.3). Genes: hemN (HPA02_34420, A0A510XCI9)
  coproporphyrinogen III + 2 S-adenosyl-L-methionine = protoporphyrinogen IX + 2 5'-deoxyadenosine + 2 L-methionine + 2 CO2 [RHEA:15425]

Sub-pathway: protoporphyrinogen-IX from coproporphyrinogen-III (O2 route)
Step 1 of 1: coproporphyrinogen oxidase (EC 1.3.3.3). Genes: hemF (HPA02_09560, A0A510X5H9)
  coproporphyrinogen III + O2 + 2 H(+) = protoporphyrinogen IX + 2 CO2 + 2 H2O [RHEA:18257]

Sub-pathway: protoporphyrin-IX from protoporphyrinogen-IX
Step 1 of 1. Genes: HPA02_21910 (A0A510X8Y4)
  protoporphyrinogen IX + 3 A = protoporphyrin IX + 3 AH2 [RHEA:62000]
